Organism: Physcomitrium patens
Source: MapMan bin assignment (MapMan 3, cosmoss V1.6)

Genes assigned to this bin (7):
Pp1s130_37V6.1, Pp1s130_5V6.1, Pp1s18_287V6.1, Pp1s40_190V6.1, Pp1s40_55V6.1, Pp1s67_237V6.1, Pp1s81_70V6.1

MapMan bin: hormone metabolism > gibberelin > synthesis-degradation > copalyl diphosphate synthase
Identifier: 17.6.1.1
Parent bin: hormone metabolism > gibberelin > synthesis-degradation
